# RNA processing > RNA modification > mRNA methylation > N6-methyladenosine methylation reading > methylation reader (ECT)

Organism: Petunia axillaris
Source: MapMan bin assignment (PLAZA 5.0)

Genes assigned to this bin (7):
Peaxi162Scf00011g01221, Peaxi162Scf00076g01054, Peaxi162Scf00126g01316, Peaxi162Scf00200g00072, Peaxi162Scf00200g00710, Peaxi162Scf00322g01111, Peaxi162Scf01194g00132

Identifier: 16.5.8.2.1
Parent bin: RNA processing > RNA modification > mRNA methylation > N6-methyladenosine methylation reading
